Enzyme classification > EC_5 isomerases
Aegilops tauschii, MapMan bin assignment (PLAZA 5.0)

Identifier: 50.5
Parent bin: Enzyme classification
Child terms with annotated genes: Enzyme classification > EC_5 isomerases > EC_5.2 cis-trans-isomerase (6); Enzyme classification > EC_5 isomerases > EC_5.3 intramolecular oxidoreductase (3); Enzyme classification > EC_5 isomerases > EC_5.4 intramolecular transferase (4)

Enzyme classification > EC_5 isomerases > EC_5.2 cis-trans-isomerase (6):
AET4Gv20602300, AET3Gv20013400, AET2Gv20511300, AET4Gv20330600, AET1Gv20017100, AET7Gv21017100

Enzyme classification > EC_5 isomerases > EC_5.3 intramolecular oxidoreductase (3):
AET2Gv20233200, AET3Gv20808300, AET5Gv20746200

Enzyme classification > EC_5 isomerases > EC_5.4 intramolecular transferase (4):
- AET2Gv20640700
- AET2Gv20809900
- AET3Gv20771500
- AET4Gv20457600
